DNA replication in Candidatus Nitrosotalea okcheonensis

Class: Genetic information processing. Proteins placed by automatic annotation (unreviewed entries).

Member: ribonucleoside-diphosphate reductase (EC 1.17.4.1). Genes: NCS_11758 (A0A2H1FGQ2)
  a 2'-deoxyribonucleoside 5'-diphosphate + [thioredoxin]-disulfide + H2O = a ribonucleoside 5'-diphosphate + [thioredoxin]-dithiol [RHEA:23252]
